L-proline biosynthesis in Jannaschia seosinensis

Class: Amino-acid biosynthesis. Proteins placed by automatic annotation (unreviewed entries).

Sub-pathway: L-glutamate 5-semialdehyde from L-glutamate
Step 1 of 2: glutamate 5-kinase (EC 2.7.2.11). Genes: proB_1 (JSE7799_03200, A0A0M7BEG1), proB_2 (JSE7799_03252, A0A0M7BEK7)
  L-glutamate + ATP = L-glutamyl 5-phosphate + ADP [RHEA:14877]
Step 2 of 2: glutamate-5-semialdehyde dehydrogenase (EC 1.2.1.41). Genes: proA (JSE7799_03251, A0A0M7BCJ0)
  L-glutamate 5-semialdehyde + phosphate + NADP(+) = L-glutamyl 5-phosphate + NADPH + H(+) [RHEA:19541]

Sub-pathway: L-proline from L-glutamate 5-semialdehyde
Step 1 of 1: pyrroline-5-carboxylate reductase (EC 1.5.1.2). Genes: proC (JSE7799_01886, A0A0M7BCV3)
  L-proline + NADP(+) = (S)-1-pyrroline-5-carboxylate + NADPH + 2 H(+) [RHEA:14109]
  L-proline + NAD(+) = (S)-1-pyrroline-5-carboxylate + NADH + 2 H(+) [RHEA:14105]
